Organism: Aquilegia oxysepala
Source: MapMan bin assignment (PLAZA 5.0)

Genes assigned to this bin (1):
- Aqoxy4G00374

MapMan bin: Protein modification > phosphorylation > protein kinase (SCY1)
Identifier: 18.4.15
Parent bin: Protein modification > phosphorylation
